Organism: Pseudodesulfovibrio profundus. Proteins placed by automatic annotation (unreviewed entries).

Sub-pathway: dTMP from thymine
Step 1 of 2: thymidine phosphorylase (EC 2.4.2.4); pyrimidine-nucleoside phosphorylase (EC 2.4.2.2). Genes: deoA (DPRO_0936, A0A2C8F526)
  thymidine + phosphate = 2-deoxy-alpha-D-ribose 1-phosphate + thymine [RHEA:16037]

Pathway: dTMP biosynthesis via salvage pathway (pyrimidine metabolism) in Pseudodesulfovibrio profundus.
